A KEGG organism pathway
Organism: Arvicola amphibius (Eurasian water vole) (Eukaryotes > Animals > Mammals > Rodents)
The steps and any description are KEGG's general ones. This genome's genes are matched to them by orthology.

[Reactions]
Naphthalene => (1S,2R)-Naphthalene 1,2-oxide + (1R,2S)-Naphthalene 1,2-oxide. Naphthalene + NADPH + Oxygen + H+ <=> (1R,2S)-Naphthalene 1,2-oxide + NADP+ + H2O (R07000, EC 1.14.14.1, 1.14.14.-). Catalysed by cytochrome P450 family 1 subfamily A1: 119808952; cytochrome P450 family 1 subfamily A2: 119808953, 119808954, 119808956; cytochrome P450 family 2 subfamily E1: 119809971; cytochrome P450 family 2 subfamily F: 119820543; cytochrome P450 family 2 subfamily S1: 119820752.
(1R,2S)-Naphthalene 1,2-oxide => (1R)-Hydroxy-(2R)-glutathionyl-1,2-dihydronaphthalene. (1R,2S)-Naphthalene 1,2-oxide + Glutathione <=> (1R)-Hydroxy-(2R)-glutathionyl-1,2-dihydronaphthalene (R07002, EC 2.5.1.18). Catalysed by glutathione S-transferase: 119800665, Gstm3 (119800819), 119800820, 119800821, 119800822, 119800823, 119800824, 119800825, 119800828, 119805014, 119805073, Mgst1 (119806887), 119809017, 119809018, 119809423, 119809666, Gsto2 (119810380), Gsto1 (119810407), 119817036, 119822331, 119822623, 119822639, 119822842, 119823006, 119823076, 119826537, Mgst2 (119826538), Mgst3 (119828086); prostaglandin-H2 D-isomerase / glutathione transferase: Hpgds (119807046); glutathione S-transferase kappa 1: Gstk1 (119806933), 119807086, 119819479, 119826793; glutathione S-transferase P: 119817596, 119821268, 119823311.
(1R,2S)-Naphthalene 1,2-oxide => 1,2-Dihydronaphthalene-1,2-diol. (1R,2S)-Naphthalene 1,2-oxide + H2O <=> 1,2-Dihydronaphthalene-1,2-diol (R07013, EC 3.3.2.9). Catalysed by microsomal epoxide hydrolase: 119827559, 119828107.
1,2-Dihydronaphthalene-1,2-diol => Naphthalene-1,2-diol. 1,2-Dihydronaphthalene-1,2-diol + NADP+ <=> Naphthalene-1,2-diol + NADPH + H+ (R07015, EC 1.3.1.20). Catalysed by dihydrodiol dehydrogenase / D-xylose 1-dehydrogenase (NADP): Dhdh (119802473); 20alpha/3alpha-hydroxysteroid dehydrogenase / dihydrodiol dehydrogenase: 119817583.
(1S,2R)-Naphthalene 1,2-oxide => (1R)-Glutathionyl-(2R)-hydroxy-1,2-dihydronaphthalene. (1S,2R)-Naphthalene 1,2-oxide + Glutathione <=> (1R)-Glutathionyl-(2R)-hydroxy-1,2-dihydronaphthalene (R07003, EC 2.5.1.18). Catalysed by glutathione S-transferase: 119800665, Gstm3, 119800820, 119800821, 119800822, 119800823, 119800824, 119800825, 119800828, 119805014, 119805073, Mgst1, 119809017, 119809018, 119809423, 119809666, Gsto2, Gsto1, 119817036, 119822331, 119822623, 119822639, 119822842, 119823006, 119823076, 119826537, Mgst2, Mgst3; prostaglandin-H2 D-isomerase / glutathione transferase: Hpgds; glutathione S-transferase kappa 1: Gstk1, 119807086, 119819479, 119826793; glutathione S-transferase P: 119817596, 119821268, 119823311.
(1S,2R)-Naphthalene 1,2-oxide => (1S)-Hydroxy-(2S)-glutathionyl-1,2-dihydronaphthalene. (1S,2R)-Naphthalene 1,2-oxide + Glutathione <=> (1S)-Hydroxy-(2S)-glutathionyl-1,2-dihydronaphthalene (R07004, EC 2.5.1.18). Catalysed by glutathione S-transferase: 119800665, Gstm3, 119800820, 119800821, 119800822, 119800823, 119800824, 119800825, 119800828, 119805014, 119805073, Mgst1, 119809017, 119809018, 119809423, 119809666, Gsto2, Gsto1, 119817036, 119822331, 119822623, 119822639, 119822842, 119823006, 119823076, 119826537, Mgst2, Mgst3; prostaglandin-H2 D-isomerase / glutathione transferase: Hpgds; glutathione S-transferase kappa 1: Gstk1, 119807086, 119819479, 119826793; glutathione S-transferase P: 119817596, 119821268, 119823311.
(1S,2R)-Naphthalene 1,2-oxide => 1,2-Dihydronaphthalene-1,2-diol. (1S,2R)-Naphthalene 1,2-oxide + H2O <=> 1,2-Dihydronaphthalene-1,2-diol (R07014, EC 3.3.2.9). Catalysed by microsomal epoxide hydrolase: 119827559, 119828107.
Naphthalene => (1S,2R)-Naphthalene 1,2-oxide + (1R,2S)-Naphthalene 1,2-oxide. Naphthalene + NADPH + Oxygen + H+ <=> (1S,2R)-Naphthalene 1,2-oxide + NADP+ + H2O (R07001, EC 1.14.14.1, 1.14.14.-). Catalysed by cytochrome P450 family 1 subfamily A1: 119808952; cytochrome P450 family 1 subfamily A2: 119808953, 119808954, 119808956; cytochrome P450 family 2 subfamily E1: 119809971; cytochrome P450 family 2 subfamily F: 119820543; cytochrome P450 family 2 subfamily S1: 119820752.
1-Nitronaphthalene => 1-Nitronaphthalene-5,6-oxide + 1-Nitronaphthalene-7,8-oxide. 1-Nitronaphthalene + NADPH + Oxygen + H+ <=> 1-Nitronaphthalene-7,8-oxide + NADP+ + H2O (R07021, EC 1.14.14.1, 1.14.14.-). Catalysed by cytochrome P450 family 1 subfamily A1: 119808952; cytochrome P450 family 1 subfamily A2: 119808953, 119808954, 119808956; cytochrome P450 family 2 subfamily E1: 119809971.
1-Nitronaphthalene-7,8-oxide => 1-Nitro-7-hydroxy-8-glutathionyl-7,8-dihydronaphthalene. 1-Nitronaphthalene-7,8-oxide + Glutathione <=> 1-Nitro-7-hydroxy-8-glutathionyl-7,8-dihydronaphthalene (R07023, EC 2.5.1.18). Catalysed by glutathione S-transferase: 119800665, Gstm3, 119800820, 119800821, 119800822, 119800823, 119800824, 119800825, 119800828, 119805014, 119805073, Mgst1, 119809017, 119809018, 119809423, 119809666, Gsto2, Gsto1, 119817036, 119822331, 119822623, 119822639, 119822842, 119823006, 119823076, 119826537, Mgst2, Mgst3; prostaglandin-H2 D-isomerase / glutathione transferase: Hpgds; glutathione S-transferase kappa 1: Gstk1, 119807086, 119819479, 119826793; glutathione S-transferase P: 119817596, 119821268, 119823311.
1-Nitronaphthalene-7,8-oxide => 1-Nitro-7-glutathionyl-8-hydroxy-7,8-dihydronaphthalene. 1-Nitronaphthalene-7,8-oxide + Glutathione <=> 1-Nitro-7-glutathionyl-8-hydroxy-7,8-dihydronaphthalene (R07024, EC 2.5.1.18). Catalysed by glutathione S-transferase: 119800665, Gstm3, 119800820, 119800821, 119800822, 119800823, 119800824, 119800825, 119800828, 119805014, 119805073, Mgst1, 119809017, 119809018, 119809423, 119809666, Gsto2, Gsto1, 119817036, 119822331, 119822623, 119822639, 119822842, 119823006, 119823076, 119826537, Mgst2, Mgst3; prostaglandin-H2 D-isomerase / glutathione transferase: Hpgds; glutathione S-transferase kappa 1: Gstk1, 119807086, 119819479, 119826793; glutathione S-transferase P: 119817596, 119821268, 119823311.
1-Nitronaphthalene-5,6-oxide => 1-Nitro-5-hydroxy-6-glutathionyl-5,6-dihydronaphthalene. 1-Nitronaphthalene-5,6-oxide + Glutathione <=> 1-Nitro-5-hydroxy-6-glutathionyl-5,6-dihydronaphthalene (R07025, EC 2.5.1.18). Catalysed by glutathione S-transferase: 119800665, Gstm3, 119800820, 119800821, 119800822, 119800823, 119800824, 119800825, 119800828, 119805014, 119805073, Mgst1, 119809017, 119809018, 119809423, 119809666, Gsto2, Gsto1, 119817036, 119822331, 119822623, 119822639, 119822842, 119823006, 119823076, 119826537, Mgst2, Mgst3; prostaglandin-H2 D-isomerase / glutathione transferase: Hpgds; glutathione S-transferase kappa 1: Gstk1, 119807086, 119819479, 119826793; glutathione S-transferase P: 119817596, 119821268, 119823311.
1-Nitronaphthalene-5,6-oxide => 1-Nitro-5-glutathionyl-6-hydroxy-5,6-dihydronaphthalene. 1-Nitronaphthalene-5,6-oxide + Glutathione <=> 1-Nitro-5-glutathionyl-6-hydroxy-5,6-dihydronaphthalene (R07026, EC 2.5.1.18). Catalysed by glutathione S-transferase: 119800665, Gstm3, 119800820, 119800821, 119800822, 119800823, 119800824, 119800825, 119800828, 119805014, 119805073, Mgst1, 119809017, 119809018, 119809423, 119809666, Gsto2, Gsto1, 119817036, 119822331, 119822623, 119822639, 119822842, 119823006, 119823076, 119826537, Mgst2, Mgst3; prostaglandin-H2 D-isomerase / glutathione transferase: Hpgds; glutathione S-transferase kappa 1: Gstk1, 119807086, 119819479, 119826793; glutathione S-transferase P: 119817596, 119821268, 119823311.
1-Nitronaphthalene-5,6-oxide => 1-Nitro-5,6-dihydroxy-dihydronaphthalene. 1-Nitronaphthalene-5,6-oxide + H2O <=> 1-Nitro-5,6-dihydroxy-dihydronaphthalene (R07027, EC 3.3.2.9). Catalysed by microsomal epoxide hydrolase: 119827559, 119828107.
1-Nitronaphthalene => 1-Nitronaphthalene-5,6-oxide + 1-Nitronaphthalene-7,8-oxide. 1-Nitronaphthalene + NADPH + Oxygen + H+ <=> 1-Nitronaphthalene-5,6-oxide + NADP+ + H2O (R07022, EC 1.14.14.1, 1.14.14.-). Catalysed by cytochrome P450 family 1 subfamily A1: 119808952; cytochrome P450 family 1 subfamily A2: 119808953, 119808954, 119808956; cytochrome P450 family 2 subfamily E1: 119809971.
Bromobenzene => Bromobenzene-3,4-oxide. Bromobenzene + NADPH + Oxygen + H+ <=> Bromobenzene-3,4-oxide + NADP+ + H2O (R07066, EC 1.14.14.-). Catalysed by cytochrome P450 family 2 subfamily E1: 119809971.
Bromobenzene-3,4-oxide => 3,4-Dihydro-3-hydroxy-4-S-glutathionyl bromobenzene. Bromobenzene-3,4-oxide + Glutathione <=> 3,4-Dihydro-3-hydroxy-4-S-glutathionyl bromobenzene (R07069, EC 2.5.1.18). Catalysed by glutathione S-transferase: 119800665, Gstm3, 119800820, 119800821, 119800822, 119800823, 119800824, 119800825, 119800828, 119805014, 119805073, Mgst1, 119809017, 119809018, 119809423, 119809666, Gsto2, Gsto1, 119817036, 119822331, 119822623, 119822639, 119822842, 119823006, 119823076, 119826537, Mgst2, Mgst3; prostaglandin-H2 D-isomerase / glutathione transferase: Hpgds; glutathione S-transferase kappa 1: Gstk1, 119807086, 119819479, 119826793; glutathione S-transferase P: 119817596, 119821268, 119823311.
Bromobenzene-3,4-oxide => Bromobenzene-3,4-dihydrodiol. Bromobenzene-3,4-oxide + H2O <=> Bromobenzene-3,4-dihydrodiol (R07071, EC 3.3.2.9). Catalysed by microsomal epoxide hydrolase: 119827559, 119828107.
4-Bromophenol => 4-Bromophenol-2,3-epoxide. 4-Bromophenol + NADPH + Oxygen + H+ <=> 4-Bromophenol-2,3-epoxide + NADP+ + H2O (R07075, EC 1.14.14.-). Catalysed by cytochrome P450 family 2 subfamily E1: 119809971.
Bromobenzene => Bromobenzene-2,3-oxide. Bromobenzene + NADPH + Oxygen + H+ <=> Bromobenzene-2,3-oxide + NADP+ + H2O (R07068, EC 1.14.14.-). Catalysed by cytochrome P450 family 2 subfamily E1: 119809971.
Bromobenzene-2,3-oxide => 2,3-Dihydro-2-S-glutathionyl-3-hydroxy bromobenzene. Bromobenzene-2,3-oxide + Glutathione <=> 2,3-Dihydro-2-S-glutathionyl-3-hydroxy bromobenzene (R07070, EC 2.5.1.18). Catalysed by glutathione S-transferase: 119800665, Gstm3, 119800820, 119800821, 119800822, 119800823, 119800824, 119800825, 119800828, 119805014, 119805073, Mgst1, 119809017, 119809018, 119809423, 119809666, Gsto2, Gsto1, 119817036, 119822331, 119822623, 119822639, 119822842, 119823006, 119823076, 119826537, Mgst2, Mgst3; prostaglandin-H2 D-isomerase / glutathione transferase: Hpgds; glutathione S-transferase kappa 1: Gstk1, 119807086, 119819479, 119826793; glutathione S-transferase P: 119817596, 119821268, 119823311.
Bromobenzene-2,3-oxide => Bromobenzene-2,3-dihydrodiol. Bromobenzene-2,3-oxide + H2O <=> Bromobenzene-2,3-dihydrodiol (R07072, EC 3.3.2.9). Catalysed by microsomal epoxide hydrolase: 119827559, 119828107.
Benzo[a]pyrene => Benzo[a]pyrene-4,5-oxide + Benzo[a]pyrene-9,10-oxide + Benzo[a]pyrene-7,8-oxide. Benzo[a]pyrene + NADPH + Oxygen + H+ <=> Benzo[a]pyrene-9,10-oxide + NADP+ + H2O (R07079, EC 1.14.14.1). Catalysed by cytochrome P450 family 1 subfamily A1: 119808952; cytochrome P450 family 1 subfamily B1: 119807802.
Benzo[a]pyrene-7,8-oxide => Benzo[a]pyrene-7,8-dihydrodiol. Benzo[a]pyrene-7,8-oxide + H2O <=> Benzo[a]pyrene-7,8-dihydrodiol (R07082, EC 3.3.2.9). Catalysed by microsomal epoxide hydrolase: 119827559, 119828107.
Benzo[a]pyrene-7,8-dihydrodiol => 7,8-Dihydro-7-hydroxy-8-S-glutathionyl-benzo[a]pyrene. Benzo[a]pyrene-7,8-dihydrodiol + Glutathione <=> 7,8-Dihydro-7-hydroxy-8-S-glutathionyl-benzo[a]pyrene + H2O (R07084, EC 2.5.1.18). Catalysed by glutathione S-transferase: 119800665, Gstm3, 119800820, 119800821, 119800822, 119800823, 119800824, 119800825, 119800828, 119805014, 119805073, Mgst1, 119809017, 119809018, 119809423, 119809666, Gsto2, Gsto1, 119817036, 119822331, 119822623, 119822639, 119822842, 119823006, 119823076, 119826537, Mgst2, Mgst3; prostaglandin-H2 D-isomerase / glutathione transferase: Hpgds; glutathione S-transferase kappa 1: Gstk1, 119807086, 119819479, 119826793; glutathione S-transferase P: 119817596, 119821268, 119823311.
Benzo[a]pyrene-7,8-dihydrodiol => Benzo[a]pyrene-7,8-dihydrodiol-9,10-oxide. Benzo[a]pyrene-7,8-dihydrodiol + NADPH + Oxygen + H+ <=> Benzo[a]pyrene-7,8-dihydrodiol-9,10-oxide + NADP+ + H2O (R07085, EC 1.14.14.1). Catalysed by cytochrome P450 family 1 subfamily A1: 119808952; cytochrome P450 family 1 subfamily B1: 119807802.
9-Hydroxybenzo[a]pyrene => 9-Hydroxybenzo[a]pyrene-4,5-oxide. 9-Hydroxybenzo[a]pyrene + NADPH + Oxygen + H+ <=> 9-Hydroxybenzo[a]pyrene-4,5-oxide + NADP+ + H2O (R07087, EC 1.14.14.1). Catalysed by cytochrome P450 family 1 subfamily A1: 119808952; cytochrome P450 family 1 subfamily B1: 119807802.
Benzo[a]pyrene-4,5-oxide => 4,5-Dihydro-4-hydroxy-5-S-glutathionyl-benzo[a]pyrene. Benzo[a]pyrene-4,5-oxide + Glutathione <=> 4,5-Dihydro-4-hydroxy-5-S-glutathionyl-benzo[a]pyrene (R07083, EC 2.5.1.18). Catalysed by glutathione S-transferase: 119800665, Gstm3, 119800820, 119800821, 119800822, 119800823, 119800824, 119800825, 119800828, 119805014, 119805073, Mgst1, 119809017, 119809018, 119809423, 119809666, Gsto2, Gsto1, 119817036, 119822331, 119822623, 119822639, 119822842, 119823006, 119823076, 119826537, Mgst2, Mgst3; prostaglandin-H2 D-isomerase / glutathione transferase: Hpgds; glutathione S-transferase kappa 1: Gstk1, 119807086, 119819479, 119826793; glutathione S-transferase P: 119817596, 119821268, 119823311.
Benzo[a]pyrene => Benzo[a]pyrene-4,5-oxide + Benzo[a]pyrene-9,10-oxide + Benzo[a]pyrene-7,8-oxide. Benzo[a]pyrene + NADPH + Oxygen + H+ <=> Benzo[a]pyrene-7,8-oxide + NADP+ + H2O (R07080, EC 1.14.14.1). Catalysed by cytochrome P450 family 1 subfamily A1: 119808952; cytochrome P450 family 1 subfamily B1: 119807802.
Benzo[a]pyrene => Benzo[a]pyrene-4,5-oxide + Benzo[a]pyrene-9,10-oxide + Benzo[a]pyrene-7,8-oxide. Benzo[a]pyrene + NADPH + Oxygen + H+ <=> Benzo[a]pyrene-4,5-oxide + NADP+ + H2O (R07081, EC 1.14.14.1). Catalysed by cytochrome P450 family 1 subfamily A1: 119808952; cytochrome P450 family 1 subfamily B1: 119807802.
1,1-Dichloroethylene => 2,2-Dichloroacetaldehyde. 1,1-Dichloroethylene + NADPH + Oxygen + H+ <=> 2,2-Dichloroacetaldehyde + NADP+ + H2O (R07088, EC 1.14.14.-). Catalysed by cytochrome P450 family 2 subfamily E1: 119809971.
2,2-Dichloroacetaldehyde => S-(2,2-Dichloro-1-hydroxy)ethyl glutathione. 2,2-Dichloroacetaldehyde + Glutathione <=> S-(2,2-Dichloro-1-hydroxy)ethyl glutathione (R07091, EC 2.5.1.18). Catalysed by glutathione S-transferase: 119800665, Gstm3, 119800820, 119800821, 119800822, 119800823, 119800824, 119800825, 119800828, 119805014, 119805073, Mgst1, 119809017, 119809018, 119809423, 119809666, Gsto2, Gsto1, 119817036, 119822331, 119822623, 119822639, 119822842, 119823006, 119823076, 119826537, Mgst2, Mgst3; prostaglandin-H2 D-isomerase / glutathione transferase: Hpgds; glutathione S-transferase kappa 1: Gstk1, 119807086, 119819479, 119826793; glutathione S-transferase P: 119817596, 119821268, 119823311.
1,1-Dichloroethylene => 1,1-Dichloroethylene epoxide. 1,1-Dichloroethylene + NADPH + Oxygen + H+ <=> 1,1-Dichloroethylene epoxide + NADP+ + H2O (R07089, EC 1.14.14.-). Catalysed by cytochrome P450 family 2 subfamily E1: 119809971.
1,1-Dichloroethylene epoxide => 2-(S-Glutathionyl)acetyl chloride. 1,1-Dichloroethylene epoxide + Glutathione <=> 2-(S-Glutathionyl)acetyl chloride + Hydrochloric acid (R07092, EC 2.5.1.18). Catalysed by glutathione S-transferase: 119800665, Gstm3, 119800820, 119800821, 119800822, 119800823, 119800824, 119800825, 119800828, 119805014, 119805073, Mgst1, 119809017, 119809018, 119809423, 119809666, Gsto2, Gsto1, 119817036, 119822331, 119822623, 119822639, 119822842, 119823006, 119823076, 119826537, Mgst2, Mgst3; prostaglandin-H2 D-isomerase / glutathione transferase: Hpgds; glutathione S-transferase kappa 1: Gstk1, 119807086, 119819479, 119826793; glutathione S-transferase P: 119817596, 119821268, 119823311.
2-(S-Glutathionyl)acetyl chloride => 2-(S-Glutathionyl)acetyl glutathione. 2-(S-Glutathionyl)acetyl chloride + Glutathione <=> 2-(S-Glutathionyl)acetyl glutathione + Hydrochloric acid (R07094, EC 2.5.1.18). Catalysed by glutathione S-transferase: 119800665, Gstm3, 119800820, 119800821, 119800822, 119800823, 119800824, 119800825, 119800828, 119805014, 119805073, Mgst1, 119809017, 119809018, 119809423, 119809666, Gsto2, Gsto1, 119817036, 119822331, 119822623, 119822639, 119822842, 119823006, 119823076, 119826537, Mgst2, Mgst3; prostaglandin-H2 D-isomerase / glutathione transferase: Hpgds; glutathione S-transferase kappa 1: Gstk1, 119807086, 119819479, 119826793; glutathione S-transferase P: 119817596, 119821268, 119823311.
1,1-Dichloroethylene => Chloroacetyl chloride. 1,1-Dichloroethylene + NADPH + Oxygen + H+ <=> Chloroacetyl chloride + NADP+ + H2O (R07090, EC 1.14.14.-). Catalysed by cytochrome P450 family 2 subfamily E1: 119809971.
Chloroacetyl chloride => S-(2-Chloroacetyl)glutathione. Chloroacetyl chloride + Glutathione <=> S-(2-Chloroacetyl)glutathione + Hydrochloric acid (R07093, EC 2.5.1.18). Catalysed by glutathione S-transferase: 119800665, Gstm3, 119800820, 119800821, 119800822, 119800823, 119800824, 119800825, 119800828, 119805014, 119805073, Mgst1, 119809017, 119809018, 119809423, 119809666, Gsto2, Gsto1, 119817036, 119822331, 119822623, 119822639, 119822842, 119823006, 119823076, 119826537, Mgst2, Mgst3; prostaglandin-H2 D-isomerase / glutathione transferase: Hpgds; glutathione S-transferase kappa 1: Gstk1, 119807086, 119819479, 119826793; glutathione S-transferase P: 119817596, 119821268, 119823311.
Trichloroethene => TCE epoxide. Trichloroethene + NADPH + Oxygen + H+ <=> TCE epoxide + NADP+ + H2O (R07098, EC 1.14.14.1, 1.14.14.-). Catalysed by cytochrome P450 family 1 subfamily A1: 119808952; cytochrome P450 family 1 subfamily A2: 119808953, 119808954, 119808956; cytochrome P450 family 2 subfamily E1: 119809971.
Trichloroethene <=> Chloral. Trichloroethene + NADPH + Oxygen + H+ <=> Chloral + NADP+ + H2O (R07099, EC 1.14.14.1, 1.14.14.-). Catalysed by cytochrome P450 family 1 subfamily A1: 119808952; cytochrome P450 family 1 subfamily A2: 119808953, 119808954, 119808956; cytochrome P450 family 2 subfamily E1: 119809971.
Chloral hydrate => Trichloroacetate. Chloral hydrate + NAD+ <=> Trichloroacetate + NADH + H+ (R07104, EC 1.2.1.5). Catalysed by aldehyde dehydrogenase (NAD(P)+): Aldh3a1 (119812630), Aldh3b1 (119814495), Aldh3b2 (119823135).
Chloral hydrate => Trichloroethanol. Chloral hydrate + NADH + H+ <=> Trichloroethanol + NAD+ + H2O (R07105, EC 1.1.1.1). Catalysed by S-(hydroxymethyl)glutathione dehydrogenase / alcohol dehydrogenase: 119800710; alcohol dehydrogenase 1/7: Adh7 (119801203), 119801407, 119801408, 119801409, 119801410; alcohol dehydrogenase 6: 119800803; alcohol dehydrogenase 4: 119800708.
Trichloroethanol <=> Trichloroethanol glucuronide. Trichloroethanol + UDP-glucuronate <=> Trichloroethanol glucuronide + UDP (R07106, EC 2.4.1.17). Catalysed by glucuronosyltransferase: 119806347, 119807687, 119807696, 119807714, 119807722, 119807732, 119807749, 119812268, 119817029, 119820370, 119820660, 119820716, 119820717, 119820718, 119820719, 119820720, 119820721, 119820722, 119820723, 119820726, 119820794, 119821012, 119821939, 119821940, 119822847, 119822864, 119822892, 119826010, 119826027, 119826038, 119826049.
Trichloroethanol => Trichloroacetate. Trichloroethanol + 2 NADPH + 2 Oxygen + 2 H+ <=> Trichloroacetate + 2 NADP+ + 3 H2O (R07107, EC 1.14.14.-). Catalysed by cytochrome P450 family 2 subfamily E1: 119809971.
Trichloroethene => S-(1,2-Dichlorovinyl)glutathione. Trichloroethene + Glutathione <=> S-(1,2-Dichlorovinyl)glutathione + Hydrochloric acid (R07100, EC 2.5.1.18). Catalysed by glutathione S-transferase: 119800665, Gstm3, 119800820, 119800821, 119800822, 119800823, 119800824, 119800825, 119800828, 119805014, 119805073, Mgst1, 119809017, 119809018, 119809423, 119809666, Gsto2, Gsto1, 119817036, 119822331, 119822623, 119822639, 119822842, 119823006, 119823076, 119826537, Mgst2, Mgst3; prostaglandin-H2 D-isomerase / glutathione transferase: Hpgds; glutathione S-transferase kappa 1: Gstk1, 119807086, 119819479, 119826793; glutathione S-transferase P: 119817596, 119821268, 119823311.
1,2-Dibromoethane => 2-Bromoacetaldehyde. 1,2-Dibromoethane + NADPH + Oxygen + H+ <=> 2-Bromoacetaldehyde + NADP+ + H2O + Hydrobromic acid (R07112, EC 1.14.14.-). Catalysed by cytochrome P450 family 2 subfamily E1: 119809971.
2-Bromoacetaldehyde => S-(Formylmethyl)glutathione. 2-Bromoacetaldehyde + Glutathione <=> S-(Formylmethyl)glutathione + Hydrobromic acid (R07116, EC 2.5.1.18). Catalysed by glutathione S-transferase: 119800665, Gstm3, 119800820, 119800821, 119800822, 119800823, 119800824, 119800825, 119800828, 119805014, 119805073, Mgst1, 119809017, 119809018, 119809423, 119809666, Gsto2, Gsto1, 119817036, 119822331, 119822623, 119822639, 119822842, 119823006, 119823076, 119826537, Mgst2, Mgst3; prostaglandin-H2 D-isomerase / glutathione transferase: Hpgds; glutathione S-transferase kappa 1: Gstk1, 119807086, 119819479, 119826793; glutathione S-transferase P: 119817596, 119821268, 119823311.
1,2-Dibromoethane => Glutathione episulfonium ion. 1,2-Dibromoethane + Glutathione + H+ <=> Glutathione episulfonium ion + 2 Hydrobromic acid (R07113, EC 2.5.1.18). Catalysed by glutathione S-transferase: 119800665, Gstm3, 119800820, 119800821, 119800822, 119800823, 119800824, 119800825, 119800828, 119805014, 119805073, Mgst1, 119809017, 119809018, 119809423, 119809666, Gsto2, Gsto1, 119817036, 119822331, 119822623, 119822639, 119822842, 119823006, 119823076, 119826537, Mgst2, Mgst3; prostaglandin-H2 D-isomerase / glutathione transferase: Hpgds; glutathione S-transferase kappa 1: Gstk1, 119807086, 119819479, 119826793; glutathione S-transferase P: 119817596, 119821268, 119823311.
Aflatoxin B1 => Aflatoxin M1. Aflatoxin B1 + Oxygen + NADPH + H+ <=> Aflatoxin M1 + H2O + NADP+ (R09405, EC 1.14.14.1). Catalysed by cytochrome P450 family 1 subfamily A2: 119808953, 119808954, 119808956.
Aflatoxin B1 => Aflatoxin B1-endo-8,9-epoxide. Aflatoxin B1 + Oxygen + NADPH + H+ <=> Aflatoxin B1-endo-8,9-epoxide + H2O + NADP+ (R09407, EC 1.14.14.1). Catalysed by cytochrome P450 family 1 subfamily A2: 119808953, 119808954, 119808956.
Aflatoxin B1 => Aflatoxin B1-exo-8,9-epoxide. Aflatoxin B1 + Oxygen + NADPH + H+ <=> Aflatoxin B1-exo-8,9-epoxide + H2O + NADP+ (R09408, EC 1.14.14.1). Catalysed by cytochrome P450 family 1 subfamily A2: 119808953, 119808954, 119808956.
Aflatoxin B1-exo-8,9-epoxide => Aflatoxin B1exo-8,9-epoxide-GSH. Aflatoxin B1-exo-8,9-epoxide + Glutathione <=> Aflatoxin B1exo-8,9-epoxide-GSH (R09409, EC 2.5.1.18). Catalysed by glutathione S-transferase: 119800665, Gstm3, 119800820, 119800821, 119800822, 119800823, 119800824, 119800825, 119800828, 119805014, 119805073, Mgst1, 119809017, 119809018, 119809423, 119809666, Gsto2, Gsto1, 119817036, 119822331, 119822623, 119822639, 119822842, 119823006, 119823076, 119826537, Mgst2, Mgst3; prostaglandin-H2 D-isomerase / glutathione transferase: Hpgds; glutathione S-transferase kappa 1: Gstk1, 119807086, 119819479, 119826793; glutathione S-transferase P: 119817596, 119821268, 119823311.
Aflatoxin B1-exo-8,9-epoxide => Aflatoxin B1 diol. Aflatoxin B1-exo-8,9-epoxide + H2O <=> Aflatoxin B1 diol (R09410, EC 3.3.2.9). Catalysed by microsomal epoxide hydrolase: 119827559, 119828107.
Aflatoxin B1 dialdehyde <=> 1,2,3,4-Tetrahydro-alpha,7-dihydroxy-beta-(hydroxymethyl)-9-methoxy-3,4-dioxocyclopenta[c][1]benzopyran-6-propanal (R09412). Catalysed by aflatoxin B1 aldehyde reductase: 119816485.
1,2,3,4-Tetrahydro-alpha,7-dihydroxy-beta-(hydroxymethyl)-9-methoxy-3,4-dioxocyclopenta[c][1]benzopyran-6-propanal <=> 6-[2,3-Dihydroxy-1-(hydroxymethyl)propyl]-1,2-dihydro-7-hydroxy-9-methoxy-cyclopenta[c][1]benzopyran-3,4-dione (R09414). Catalysed by aflatoxin B1 aldehyde reductase: 119816485.
Aflatoxin B1 dialdehyde <=> alpha-(1,2-Dihydroxyethyl)-1,2,3,4-tetrahydro-7-hydroxy-9-methoxy-3,4-dioxocyclopenta[c][1]benzopyran-6-acetaldehyde (R09413). Catalysed by aflatoxin B1 aldehyde reductase: 119816485.
alpha-(1,2-Dihydroxyethyl)-1,2,3,4-tetrahydro-7-hydroxy-9-methoxy-3,4-dioxocyclopenta[c][1]benzopyran-6-acetaldehyde <=> 6-[2,3-Dihydroxy-1-(hydroxymethyl)propyl]-1,2-dihydro-7-hydroxy-9-methoxy-cyclopenta[c][1]benzopyran-3,4-dione (R09415). Catalysed by aflatoxin B1 aldehyde reductase: 119816485.
7,12-Dimethylbenz[a]anthracene => 1a,11b-Dihydro-4,9-dimethylbenz[a]anthra[3,4-b]oxirene. 7,12-Dimethylbenz[a]anthracene + Oxygen + NADPH + H+ <=> 1a,11b-Dihydro-4,9-dimethylbenz[a]anthra[3,4-b]oxirene + H2O + NADP+ (R09416, EC 1.14.14.1). Catalysed by cytochrome P450 family 1 subfamily B1: 119807802.
1a,11b-Dihydro-4,9-dimethylbenz[a]anthra[3,4-b]oxirene => trans-3,4-Dihydro-3,4-dihydroxy-7,12-dimethylbenz[a]anthracene. 1a,11b-Dihydro-4,9-dimethylbenz[a]anthra[3,4-b]oxirene + H2O <=> trans-3,4-Dihydro-3,4-dihydroxy-7,12-dimethylbenz[a]anthracene (R09417, EC 3.3.2.9). Catalysed by microsomal epoxide hydrolase: 119827559, 119828107.
trans-3,4-Dihydro-3,4-dihydroxy-7,12-dimethylbenz[a]anthracene => (1aalpha,2beta,3alpha,11calpha)-1a,2,3,11c-Tetrahydro-6,11-dimethylbenzo[6,7]phenanthro[3,4-b]oxirene-2,3-diol. trans-3,4-Dihydro-3,4-dihydroxy-7,12-dimethylbenz[a]anthracene + Oxygen + NADPH + H+ <=> (1aalpha,2beta,3alpha,11calpha)-1a,2,3,11c-Tetrahydro-6,11-dimethylbenzo[6,7]phenanthro[3,4-b]oxirene-2,3-diol + H2O + NADP+ (R09418, EC 1.14.14.1). Catalysed by cytochrome P450 family 1 subfamily A1: 119808952; cytochrome P450 family 1 subfamily B1: 119807802.
4-(N-Nitrosomethylamino)-1-(3-pyridyl)-1-butanone => 4-(Methylnitrosamino)-1-(3-pyridyl)-1-butanol. 4-(N-Nitrosomethylamino)-1-(3-pyridyl)-1-butanone + NADPH + H+ <=> 4-(Methylnitrosamino)-1-(3-pyridyl)-1-butanol + NADP+ (R09420, EC 1.1.1.146, 1.1.1.184, 1.3.1.20). Catalysed by carbonyl reductase 1: 119824712, 119824713, 119824714; carbonyl reductase 3: 119825259; 20alpha/3alpha-hydroxysteroid dehydrogenase / dihydrodiol dehydrogenase: 119817583; corticosteroid 11-beta-dehydrogenase isozyme 1: Hsd11b1 (119827826).
Links 4-(Methylnitrosamino)-1-(3-pyridyl)-1-butanol and 4-(Methylnitrosamino)-1-(3-pyridyl)-1-butanol glucuronide. 4-(Methylnitrosamino)-1-(3-pyridyl)-1-butanol + UDP-glucuronate <=> 4-(Methylnitrosamino)-1-(3-pyridyl)-1-butanol glucuronide + UDP (R09426, EC 2.4.1.17). Catalysed by glucuronosyltransferase: 119806347, 119807687, 119807696, 119807714, 119807722, 119807732, 119807749, 119812268, 119817029, 119820370, 119820660, 119820716, 119820717, 119820718, 119820719, 119820720, 119820721, 119820722, 119820723, 119820726, 119820794, 119821012, 119821939, 119821940, 119822847, 119822864, 119822892, 119826010, 119826027, 119826038, 119826049.
Links 4-(Methylnitrosamino)-1-(3-pyridyl)-1-butanol and NNAL-N-glucuronide. 4-(Methylnitrosamino)-1-(3-pyridyl)-1-butanol + UDP-glucuronate <=> NNAL-N-glucuronide + UDP (R09427, EC 2.4.1.17). Catalysed by glucuronosyltransferase: 119806347, 119807687, 119807696, 119807714, 119807722, 119807732, 119807749, 119812268, 119817029, 119820370, 119820660, 119820716, 119820717, 119820718, 119820719, 119820720, 119820721, 119820722, 119820723, 119820726, 119820794, 119821012, 119821939, 119821940, 119822847, 119822864, 119822892, 119826010, 119826027, 119826038, 119826049.
4-(N-Nitrosomethylamino)-1-(3-pyridyl)-1-butanone => 4-[(Hydroxymethyl)nitrosoamino]-1-(3-pyridinyl)-1-butanone. 4-(N-Nitrosomethylamino)-1-(3-pyridyl)-1-butanone + Oxygen + NADPH + H+ <=> 4-[(Hydroxymethyl)nitrosoamino]-1-(3-pyridinyl)-1-butanone + H2O + NADP+ (R09421, EC 1.14.14.-). Catalysed by cytochrome P450 family 2 subfamily E1: 119809971.
4-(N-Nitrosomethylamino)-1-(3-pyridyl)-1-butanone => 4-Hydroxy-4-(methylnitrosoamino)-1-(3-pyridinyl)-1-butanone. 4-(N-Nitrosomethylamino)-1-(3-pyridyl)-1-butanone + Oxygen + NADPH + H+ <=> 4-Hydroxy-4-(methylnitrosoamino)-1-(3-pyridinyl)-1-butanone + H2O + NADP+ (R09423, EC 1.14.14.1). Catalysed by cytochrome P450 family 1 subfamily A1: 119808952.
7-Hydroxymethyl-12-methylbenz[a]anthracene => 7-Hydroxymethyl-12-methylbenz[a]anthracene sulfate. 7-Hydroxymethyl-12-methylbenz[a]anthracene + 3'-Phosphoadenylyl sulfate <=> 7-Hydroxymethyl-12-methylbenz[a]anthracene sulfate + Adenosine 3',5'-bisphosphate (R09444, EC 2.8.2.14). Catalysed by bile-salt sulfotransferase: 119820952.
7,12-Dimethylbenz[a]anthracene => 7,12-Dimethylbenz[a]anthracene 5,6-oxide. 7,12-Dimethylbenz[a]anthracene + Oxygen + NADPH + H+ <=> 7,12-Dimethylbenz[a]anthracene 5,6-oxide + H2O + NADP+ (R09442, EC 1.14.14.1). Catalysed by cytochrome P450 family 1 subfamily A1: 119808952; cytochrome P450 family 1 subfamily B1: 119807802.
7,12-Dimethylbenz[a]anthracene 5,6-oxide => trans-5,6-Dihydro-5,6-dihydroxy-7,12-dimethylbenz[a]anthracene. 7,12-Dimethylbenz[a]anthracene 5,6-oxide + H2O <=> trans-5,6-Dihydro-5,6-dihydroxy-7,12-dimethylbenz[a]anthracene (R09443, EC 3.3.2.9). Catalysed by microsomal epoxide hydrolase: 119827559, 119828107.

This pathway is Metabolism of xenobiotics by cytochrome P450 - Arvicola amphibius (Eurasian water vole).
KEGG pathway aamp00980
Class: Metabolism > Xenobiotics biodegradation and metabolism
